730.57 (emmamglass/Bacterial_Pathogens_GENRE_Database): Glutathione metabolism
Organism: Pseudactinobacillus ducreyi
4 reactions and 7 genes.
The model file names no subsystems; reactions are grouped by the subsystem or pathway that their identifiers have in BiGG, VMH, KEGG or MetaCyc, so a group may be only a fragment of its pathway.
Identifiers like hdu:HD_1169 are KEGG genes, often of other species, which seem to stand in for this genome's matching genes.

1. Cytosol Aminopeptidase, EC 3.4.11.1, 3.4.11.2, 3.4.11.23
   R-S-Cysteinylglycine + H2O <=> Glycine + R-S-Alanine  (cytosol)
   Genes: hdu:HD_1169 or hdu:HD_0976 or hdu:HD_1832 or hdu:HD_0555

2. L-cysteinylglycine dipeptidase, EC 3.4.11.1, 3.4.11.2, 3.4.11.23
   Cys-Gly + H2O <=> L-Cysteine + Glycine  (cytosol)
   Genes: hdu:HD_1169 or hdu:HD_0976 or hdu:HD_1832 or hdu:HD_0555

3. Glutathione Reductase (Nadph), EC 1.6.4.2, 1.8.1.7
   Oxidized glutathione + NADPH + H+ <=> 2 GSH + NADP  (cytosol)
   Genes: hdu:HD_0354

4. S-adenosylmethioninamine:cadaverine 3-aminopropyltransferase, EC 2.5.1.16
   Cadaverine + S-Adenosylmethioninamine <=> Aminopropylcadaverine + H+ + 5-Methylthioadenosine  (cytosol)
   Genes: llu:AKJ09_00565 or rbt:NOVO_00675

Genes: hdu:HD_1169, hdu:HD_0976, hdu:HD_1832, hdu:HD_0555, hdu:HD_0354, llu:AKJ09_00565, rbt:NOVO_00675